AGORA2 Bacteroides oleiciplenus YIT 12058: Folate metabolism
Organism: Bacteroides oleiciplenus YIT 12058
33 reactions and 33 genes.

1. 4-amino-4-deoxychorismate synthase (ADCS), EC 2.6.1.85
   chorismate + L-glutamine → 4-amino-4-deoxychorismate + L-glutamate  (cytosol)
   Genes: 742727.4.237_22.peg or 742727.4.98_21.peg

2. 4-aminobenzoate synthase (ADCL), EC 4.1.3.38
   4-amino-4-deoxychorismate → 4-Aminobenzoate + H+ + Pyruvate  (cytosol)
   Genes: 742727.4.238.peg

3. dihydropteroate synthase (DHPS), EC 2.5.1.15
   2-Amino-4-hydroxy-6-hydroxymethyl-7,8-dihydropteridine + 4-Aminobenzoate → Dihydropteroate + H2O  (cytosol)
   Genes: g.27474.CDS.2416

4. dihydrofolate synthase (DHFS), EC 6.3.2.12
   ATP + Dihydropteroate + L-glutamate → ADP + 7,8-Dihydrofolate + H+ + phosphate  (cytosol)
   Genes: 742727.4.4858_11_19.peg

5. dihydrofolate reductase (DHFOR2), EC 1.5.1.3
   7,8-Dihydrofolate + NADP+ ⇌ Folate + NADPH  (cytosol)
   Genes: g.27474.CDS.3900

6. Dihydrofolate Reductase (DHFR), EC 1.5.1.3
   7,8-Dihydrofolate + H+ + NADPH ⇌ NADP+ + 5,6,7,8-Tetrahydrofolate  (cytosol)
   Genes: 742727.4.3264_12.peg

7. Folylpolyglutamate Synthetase (FPGS), EC 6.3.2.17
   ATP + 4 L-glutamate + 5,6,7,8-Tetrahydrofolate → pentaglutamyl folate (THF) + ADP + 3 H2O + H+ + phosphate  (cytosol)
   Genes: 742727.4.peg.4858

8. TetrahydrofolateL-glutamate gamma-ligase (ADP-forming) (FPGS_tm), EC 6.3.2.17
   ATP + L-glutamate + 5,6,7,8-Tetrahydrofolate → ADP + H+ + phosphate + Tetrahydrofolyl-[Glu](2)  (cytosol)
   Genes: 742727.4.4858_11_19.peg

9. Formate-Tetrahydrofolate Ligase (FTHFL), EC 6.3.2.17
   ATP + Formate + 5,6,7,8-Tetrahydrofolate → 10-Formyltetrahydrofolate + ADP + phosphate  (cytosol)
   Genes: g.27474.CDS.549

10. Folylpolyglutamate Synthetase (10Fthf) (FPGS7), EC 6.3.2.17
   10-Formyltetrahydrofolate + ATP + 4 L-glutamate → 10-formyltetrahydrofolate-[Glu](5) + ADP + 3 H2O + H+ + phosphate  (cytosol)
   Genes: g.27474.CDS.4399 and g.27474.CDS.4399

11. formyltetrahydrofolate deformylase (FTHFD), EC 3.5.1.10
   10-Formyltetrahydrofolate + H2O → Formate + H+ + 5,6,7,8-Tetrahydrofolate  (cytosol)
   Genes: g.27474.CDS.4174

12. Glutamate formiminotransferase (EC 2.1.2.5) @ Glutamate formyltransferase (GLUFORT)
   5-Formiminotetrahydrofolate + L-glutamate ⇌ N-Formimidoyl-L-glutamate + H+ + 5,6,7,8-Tetrahydrofolate  (cytosol)
   Genes: g.27474.CDS.4974 or g.27474.CDS.3441

13. Glycine Cleavage System (GLYCL), EC 2.1.2.10
   Glycine + NAD+ + 5,6,7,8-Tetrahydrofolate → CO2 + 5,10-Methylenetetrahydrofolate + NADH + Ammonium  (cytosol)
   Genes: g.27474.CDS.2699

14. methylenetetrahydrofolate reductase NADPH2 (METFR), EC 1.5.1.20
   5-Methyltetrahydrofolate + NADP+ ⇌ 2 H+ + 5,10-Methylenetetrahydrofolate + NADPH  (cytosol)
   Genes: g.27474.CDS.4500

15. Methylenetetrahydrofolate Dehydrogenase (NADP) (MTHFD), EC 1.5.1.5
   5,10-Methylenetetrahydrofolate + NADP+ ⇌ 5,10-Methenyltetrahydrofolate + NADPH  (cytosol)
   Genes: g.27474.CDS.3488 and g.27474.CDS.3488

16. aminomethyltransferase (FOMETR)
   5-formyltetrahydrofolate(2-) + H+ ⇌ H2O + 5,10-Methenyltetrahydrofolate  (cytosol)
   Genes: g.27474.CDS.2699

17. Formiminotetrahydrofolate Cyclodeaminase (Ec 4.3.1.4) (FORTHFC), EC 3.2.1.18
   5-Formiminotetrahydrofolate + 2 H+ ⇌ 5,10-Methenyltetrahydrofolate + Ammonium  (cytosol)
   Genes: g.27474.CDS.4966

18. Methenyltetrahydrofolate Cyclohydrolase (MTHFC), EC 3.5.4.9
   H2O + 5,10-Methenyltetrahydrofolate ⇌ 10-Formyltetrahydrofolate + H+  (cytosol)
   Genes: g.27474.CDS.549 or (g.27474.CDS.3488 and g.27474.CDS.3488)

19. dihydropteroate synthase (DHPS2), EC 2.5.1.15
   4-Aminobenzoate + 6-hydroxymethyl-dihydropterin pyrophosphate → Dihydropteroate + Diphosphate  (cytosol)
   Genes: 742727.4.peg.1994

20. dihydropteroate synthase (FOLD3), EC 2.5.1.15
   2-Amino-4-hydroxy-6-hydroxymethyl-7,8-dihydropteridine diphosphate + 4-Aminobenzoate → Dihydropteroate + Diphosphate  (cytosol)
   Genes: 742727.4.1994.peg

21. alkaline phosphatase (Dihydroneopterin) (AKP1), EC 3.1.3.1
   7,8-dihydroneopterin 3-triphosphate(4-) + 3 H2O → Dihydroneopterin + 2 H+ + 3 phosphate  (cytosol)
   Genes: g.27474.CDS.2558 or g.27474.CDS.1196 or g.27474.CDS.3277 or g.27474.CDS.5146 or g.27474.CDS.3560

22. dihydroneopterin aldolase (DHNPA), EC 4.1.2.25
   Dihydroneopterin → 2-Amino-4-hydroxy-6-hydroxymethyl-7,8-dihydropteridine + glycolaldehyde  (cytosol)
   Genes: 742727.4.3159_7.peg

23. 2-amino-4-hydroxy-6-hydroxymethyldihydropteridine diphosphokinase (HPPK), EC 2.7.6.3
   2-Amino-4-hydroxy-6-hydroxymethyl-7,8-dihydropteridine + ATP → 2-Amino-4-hydroxy-6-hydroxymethyl-7,8-dihydropteridine diphosphate + AMP + H+  (cytosol)
   Genes: 742727.4.2564.peg or 742727.4.357.peg

24. dihydroneopterin aldolase (DHNPA2), EC 4.1.2.25
   Dihydroneopterin → 6-hydroxymethyl dihydropterin + glycolaldehyde  (cytosol)
   Genes: 742727.4.peg.3159

25. 6-hydroxymethyl-dihydropterin pyrophosphokinase (HPPK2), EC 2.7.6.3
   6-hydroxymethyl dihydropterin + ATP → 6-hydroxymethyl-dihydropterin pyrophosphate + AMP + H+  (cytosol)
   Genes: 742727.4.peg.2564 or 742727.4.peg.357

26. Meso-diaminopimelate D-dehydrogenase (DAPMDH), EC 1.4.1.16
   meso-2,6-Diaminoheptanedioate + H2O + NADP+ ⇌ H+ + L-2-Amino-6-oxopimelate + NADPH + Ammonium  (cytosol)
   Genes: 742727.4.4891.peg

27. Dihydroneopterin triphosphate pyrophosphatase (DNTPPA), EC 3.6.1.-
   7,8-dihydroneopterin 3-triphosphate(4-) + H2O → Dihydroneopterin monophosphate + H+ + Diphosphate  (cytosol)

28. Dihydroneopterin monophosphate dephosphorylase (DNMPPA), EC 3.6.1.-
   Dihydroneopterin monophosphate + H2O → Dihydroneopterin + phosphate  (cytosol)

29. 5-Formethyltetrahydrofolate Cyclo-Ligase (FTHFCL), EC 6.3.3.2
   5-formyltetrahydrofolate(2-) + ATP → ADP + 5,10-Methenyltetrahydrofolate + phosphate  (cytosol)
   Genes: g.27474.CDS.1453

30. GTP 7, 8-8, 9-Dihydrolase (r0120), EC 3.5.4.16
   GTP + H2O → Formamidopyrimidine nucleoside triphosphate  (cytosol)
   Genes: g.27474.CDS.3751

31. Formamidopyrimidine Nucleoside Triphosphate 7, 8-8, 9-Dihydrolase (r0775), EC 3.5.4.16
   Formamidopyrimidine nucleoside triphosphate + H2O → 2,5-Diaminopyrimidine nucleoside triphosphate + Formate + H+  (cytosol)
   Genes: g.27474.CDS.3751

32. GTP 7, 8-8, 9-Dihydrolase (r0777), EC 3.5.4.16
   2,5-Diaminopyrimidine nucleoside triphosphate → 2,5-Diamino-6-(5-triphosphoryl-3,4-trihydroxy-2-oxopentyl)- amino-4-oxopyrimidine  (cytosol)
   Genes: g.27474.CDS.3751

33. 2-Amino-4-Hydroxy-6- (Erythro-1, 2, 3-Trihydroxypropyl) Dihydropteridine Triphosphate 7, 8-8, 9-Dihydrolase (r0708), EC 3.5.4.16
   7,8-dihydroneopterin 3-triphosphate(4-) + H2O → 2,5-Diamino-6-(5-triphosphoryl-3,4-trihydroxy-2-oxopentyl)- amino-4-oxopyrimidine  (cytosol)
   Genes: g.27474.CDS.3751